Organism: Homo sapiens
Evidence: text mining, prediction, high-throughput screens or automatic expansion of pathway diagrams; not curated as such by hand

Text-mined or predicted regulation:
1. Transcription factors without a cited paper, each regulates transcription of [this gene product]: AHR, ARNT, ELF3, EOMES, HIF1A, IRF4, POU2F2, RBPJ, RUNX2, SATB1, SIX2, SOX11, TERF1, TERF2, XBP1, ZNF143, ZNF92 [ReMap, DoRothEA confidence D]; CDX2, GATA6 [JASPAR, ReMap, DoRothEA confidence C]; CEBPA, CTCF, EGR1, ESR1, FOXA1, GATA3, HNF4A, MITF, SPI1, STAT1, TFAP2C [PAZAR, DoRothEA confidence D]; MEF2C [ARACNe-GTEx, HOCOMOCO, ReMap, DoRothEA confidence B]; PRDM14, TAL1 [HOCOMOCO, PAZAR, DoRothEA confidence C]; SOX2 [PAZAR, ReMap, DoRothEA confidence B]; TEAD1 [HOCOMOCO, JASPAR, ReMap, DoRothEA confidence C]

Target: CLIC5
Identifier: Q9NZA1
Protein name: Chloride intracellular channel protein 5